Organism: Myroides albus. Proteins placed by automatic annotation (unreviewed entries).

Sub-pathway: 5-aminolevulinate from L-glutamyl-tRNA(Glu)
Step 1 of 2: glutamyl-tRNA reductase (EC 1.2.1.70). Genes: hemA (GJV76_05030, A0A6I3LH04)
  (S)-4-amino-5-oxopentanoate + tRNA(Glu) + NADP(+) = L-glutamyl-tRNA(Glu) + NADPH + H(+) [RHEA:12344]
Step 2 of 2: glutamate-1-semialdehyde 2,1-aminomutase (EC 5.4.3.8). Genes: hemL (GJV76_11665, A0A6I3LGT9)
  (S)-4-amino-5-oxopentanoate = 5-aminolevulinate [RHEA:14265]

Sub-pathway: coproporphyrinogen-III from 5-aminolevulinate
Step 1 of 4: porphobilinogen synthase (EC 4.2.1.24). Genes: hemB (GJV76_05000, A0A6I3LI22)
  2 5-aminolevulinate = porphobilinogen + 2 H2O + H(+) [RHEA:24064]
Step 4 of 4: uroporphyrinogen decarboxylase (EC 4.1.1.37). Genes: hemE (GJV76_05015, A0A6I3LJW2)
  uroporphyrinogen III + 4 H(+) = coproporphyrinogen III + 4 CO2 [RHEA:19865]

Sub-pathway: protoporphyrinogen-IX from coproporphyrinogen-III (AdoMet route)
Step 1 of 1: coproporphyrinogen dehydrogenase (EC 1.3.98.3). Genes: hemN (GJV76_04760, A0A6I3LJR4)
  coproporphyrinogen III + 2 S-adenosyl-L-methionine = protoporphyrinogen IX + 2 5'-deoxyadenosine + 2 L-methionine + 2 CO2 [RHEA:15425]

Sub-pathway: protoporphyrin-IX from protoporphyrinogen-IX
Step 1 of 1. Genes: GJV76_05045 (A0A6I3LIU2)
  protoporphyrinogen IX + 3 A = protoporphyrin IX + 3 AH2 [RHEA:62000]

Pathway: protoporphyrin-IX biosynthesis (porphyrin-containing compound metabolism) in Myroides albus.
